A KEGG organism pathway
Organism: Psychrobacter raelei (Prokaryotes > Bacteria > other Gammaproteobacteria > Psychrobacter)
The steps and any description are KEGG's general ones. This genome's genes are matched to them by orthology.
Only part of this genome's gene assignments is listed here.

Reaction sequence 1 (genes listed for only part of it)
1) Acetyl-CoA + Oxaloacetate <=> Citrate. Citrate + CoA <=> Acetyl-CoA + H2O + Oxaloacetate (R00351, EC 2.3.3.1, 2.3.3.5). Catalysed by citrate synthase: gltA (MN210_01775); 2-methylcitrate synthase: prpC (MN210_07895).
2) Citrate <=> cis-Aconitate. Citrate <=> cis-Aconitate + H2O (R01325, EC 4.2.1.3). Catalysed by aconitate hydratase 2 / 2-methylisocitrate dehydratase: acnB (MN210_06115); aconitate hydratase A / 2-methylisocitrate dehydratase: acnA (MN210_00440).
3) cis-Aconitate <=> Isocitrate. Isocitrate <=> cis-Aconitate + H2O (R01900, EC 4.2.1.3). Catalysed by aconitate hydratase 2 / 2-methylisocitrate dehydratase: acnB; aconitate hydratase A / 2-methylisocitrate dehydratase: acnA.
4) Isocitrate => Glyoxylate. Reaction R00479.
5) Acetyl-CoA + Glyoxylate => (S)-Malate. Reaction R00472 or R00473 then R10612.
6) (S)-Malate <=> Oxaloacetate. (S)-Malate + NAD+ <=> Oxaloacetate + NADH + H+ (R00342, EC 1.1.1.37). Catalysed by malate dehydrogenase: MN210_12915.

Further reactions
- Acetyl-CoA => Acetoacetyl-CoA. 2 Acetyl-CoA <=> CoA + Acetoacetyl-CoA (R00238, EC 2.3.1.9). Catalysed by acetyl-CoA C-acetyltransferase: MN210_07800, MN210_09090, MN210_13900.
- Hydrogen peroxide => Oxygen. 2 Hydrogen peroxide <=> Oxygen + 2 H2O (R00009, EC 1.11.1.6). Catalysed by catalase: MN210_04540.
- Glycine => L-Serine. 5,10-Methylenetetrahydrofolate + Glycine + H2O <=> Tetrahydrofolate + L-Serine (R00945, EC 2.1.2.1). Catalysed by glycine hydroxymethyltransferase: glyA (MN210_14355).
- Glycine => Ammonia. Glycine + Tetrahydrofolate + NAD+ <=> 5,10-Methylenetetrahydrofolate + Ammonia + CO2 + NADH + H+ (R01221, EC 1.4.1.27). Catalysed by glycine cleavage system P protein (glycine dehydrogenase): gcvP (MN210_11650); glycine cleavage system T protein (aminomethyltransferase): gcvT (MN210_11635); glycine cleavage system H protein: gcvH (MN210_11640).
- L-Glutamate => L-Glutamine. ATP + L-Glutamate + Ammonia <=> ADP + Orthophosphate + L-Glutamine (R00253, EC 6.3.1.2). Catalysed by glutamine synthetase: glnA (MN210_11200).
- D-Glycerate => 2-Phospho-D-glycerate. D-Glycerate + ATP <=> 2-Phospho-D-glycerate + ADP (R08572, EC 2.7.1.165). Catalysed by glycerate 2-kinase: MN210_08985.
- N-Formylderivatives => Formate. 10-Formyltetrahydrofolate + H2O <=> Formate + Tetrahydrofolate (R00944, EC 3.5.1.10). Catalysed by formyltetrahydrofolate deformylase: purU (MN210_02735).

The pathway described above: Glyoxylate and dicarboxylate metabolism - Psychrobacter raelei
KEGG pathway prae00630
Class: Metabolism > Carbohydrate metabolism

Modules complete in this genome
- Glyoxylate cycle (M00012)
